Organism: Ostreococcus lucimarinus
Source: OlucimarinusCyc enzyme list, placed on PMN pathways by enzyme name (computationally predicted pathway/genome database)

Steps:
1. ATP + 5-phospho-α-D-ribose 1-diphosphate <=> 1-(5-phospho-β-D-ribosyl)-ATP + diphosphate (EC 2.4.2.17)
   enzyme: ATP phosphoribosyltransferase, encoded by EUGENE.0100010202
2. 1-(5-phospho-β-D-ribosyl)-ATP + H2O => 1-(5-phospho-β-D-ribosyl)-AMP + diphosphate + H+ (EC 3.6.1.31)
   enzyme: phosphoribosyl-ATP pyrophosphatase, encoded by EUGENE.0400010110
3. 1-(5-phospho-β-D-ribosyl)-AMP + H2O => 1-(5-phospho-β-D-ribosyl)-5-[(5-phosphoribosylamino)methylideneamino]imidazole-4-carboxamide (EC 3.5.4.19)
   enzyme: phosphoribosyl-AMP cyclohydrolase, encoded by EUGENE.0400010110
4. 1-(5-phospho-β-D-ribosyl)-5-[(5-phosphoribosylamino)methylideneamino]imidazole-4-carboxamide => phosphoribulosylformimino-AICAR-phosphate (EC 5.3.1.16)
   enzyme: 1-(5-phosphoribosyl)-5-[(5-phosphoribosylamino)methylideneamino]imidazole-4-carboxamide isomerase, encoded by E_GWEUK.7.322.1
5. phosphoribulosylformimino-AICAR-phosphate + L-glutamine => H+ + L-glutamate + D-erythro-1-(imidazol-4-yl)-glycerol 3-phosphate + 5-amino-1-(5-phospho-D-ribosyl)imidazole-4-carboxamide (EC 4.3.2.10)
   enzyme: imidazole glycerol phosphate synthase, encoded by EUGENE.1100010009
6. D-erythro-1-(imidazol-4-yl)-glycerol 3-phosphate => 3-(imidazol-4-yl)-2-oxopropyl phosphate + H2O (EC 4.2.1.19)
   enzyme: imidazoleglycerol-phosphate dehydratase, encoded by E_GWEUK.10.401.1
7. 3-(imidazol-4-yl)-2-oxopropyl phosphate + L-glutamate <=> L-histidinol phosphate + 2-oxoglutarate (EC 2.6.1.9)
   enzyme: histidinol-phosphate aminotransferase, encoded by EUGENE1.1.0200012460, EUGENE.0200010246
8. L-histidinol phosphate + H2O => histidinol + phosphate (EC 3.1.3.15; location: periplasm (sensu Gram-negative Bacteria), cytosol)
   enzyme: histidinol-phosphatase, encoded by EUGENE.0500010263
9. histidinol + NAD+ <=> H+ + histidinal + NADH (EC 1.1.1.23)
   enzyme: histidinol dehydrogenase, encoded by FGENESH1_PG.C_CHR_1000440
10. histidinal + NAD+ + H2O => 2 H+ + L-histidine + NADH (EC 1.1.1.23)
   enzyme: histidinal dehydrogenase, encoded by FGENESH1_PG.C_CHR_1000440

Genes (9): EUGENE.0100010202, EUGENE.0400010110, E_GWEUK.7.322.1, EUGENE.1100010009, E_GWEUK.10.401.1, EUGENE1.1.0200012460, EUGENE.0200010246, EUGENE.0500010263, FGENESH1_PG.C_CHR_1000440

This is the pathway L-histidine biosynthesis

Identifier: HISTSYN-PWY
Pathway class: L-histidine Biosynthesis
Linked pathways: 5-amino-1-(5-phospho-D-ribosyl)imidazole-4-carboxamide -> Inosine-5'-phosphate Biosynthesis; 5-phospho-α-D-ribose 1-diphosphate -> PRPP biosynthesis
Evidence in the reference record: experimental

Summary (from the reference record of this pathway):
The pathway in plants is essentially the same as that operating in microorganisms. However, there are a few noteworthy differences between the plant enzymes and the microbial enzymes: 1) the second and third steps are catalyzed by a single bifunctional enzyme in plants. 2) the fifth step, conversion of phosphoribulosylformimino-AICAR-phosphate (BBM III) to D-erythro-1-(imidazol-4-yl)-glycerol 3-phosphate (IGP) and 5-amino-1-(5-phospho-D-ribosyl)imidazole-4-carboxamide (AICAR), requires two catalytic functions, including the transfer of an amide from L-glutamine, and a cyclization reaction. In prokaryotes, these two catalytic activities are encoded by two genes whose proteins form a complex. In yeast and plants, this conversion is catalyzed by a bifunctional enzyme. 3) like the yeast enzyme but unlike the E. coli enzyme, the plant imidazoleglycerol-phosphate dehydratase is a monofunctional enzyme lacking the histidinol phosphatase activity. In all organisms operating the pathway, the enzyme catalyzing the first step is feedback-inhibited by L-histidine. In plants, the entire pathway is located inside the chloroplast. Plant histidine biosynthesis has been recently reviewed in [PMID 16547652]. The overall level of histidine present in Arabidopsis plants seems to be controlled by the activity of the first enzyme in the pathway because overexpression of either AT1G58080 or AT1G09795 increases the total free histidine content measured in the rosette leaves of Arabidopsis plants. Meanwhile, overexpression of seven downstream genes in the pathway fails to increase the histidine levels [PMID 19486323].
